MapMan bin: RNA biosynthesis > RNA polymerase II-dependent transcription > transcription initiation > TFIIf basal transcription factor heterodimer > subunit beta
Species: Glycine max
Database: MapMan bin assignment (PLAZA 5.0)
Identifier: 15.3.3.4.2
Parent bin: RNA biosynthesis > RNA polymerase II-dependent transcription > transcription initiation > TFIIf basal transcription factor heterodimer

Genes assigned to this bin (3):
- LOC100784080 (transcription initiation factor IIF subunit beta)
- LOC100788473 (transcription initiation factor IIF subunit beta-like)
- LOC100790941 (general transcription factor IIF subunit 2)
